Purine nucleoside salvage in Kribbella sindirgiensis

Class: Purine metabolism. Proteins placed by automatic annotation (unreviewed entries).

Member: purine-nucleoside phosphorylase (EC 2.4.2.1). Genes: E0H50_29485 (A0A4R0ICI5)
  a purine D-ribonucleoside + phosphate = a purine nucleobase + alpha-D-ribose 1-phosphate [RHEA:19805]
